Aminoacyl-tRNA biosynthesis - Sinocyclocheilus grahami (golden-line barbel)
KEGG pathway sgh00970
Organism: Sinocyclocheilus grahami (golden-line barbel) (Eukaryotes > Animals > Fishes > Cypriniformes)
Genes are placed on KEGG's reference pathway by orthology. The organism may not use every step.
Class: Genetic Information Processing > Translation

Reactions
  L-Tyrosine => L-Tyrosyl-tRNA(Tyr). ATP + L-Tyrosine + tRNA(Tyr) <=> AMP + Diphosphate + L-Tyrosyl-tRNA(Tyr) (R02918, EC 6.1.1.1). Catalysed by tyrosyl-tRNA synthetase: yars2 (107549598), 107568799, yars1 (107584274).
  L-Alanine => L-Alanyl-tRNA. ATP + L-Alanine + tRNA(Ala) <=> AMP + Diphosphate + L-Alanyl-tRNA (R03038, EC 6.1.1.7). Catalysed by alanyl-tRNA synthetase: aars1 (107549650), aars2 (107575073), 107583762.
  L-Arginine => L-Arginyl-tRNA(Arg). ATP + L-Arginine + tRNA(Arg) <=> AMP + Diphosphate + L-Arginyl-tRNA(Arg) (R03646, EC 6.1.1.19). Catalysed by arginyl-tRNA synthetase: rars2 (107560475), rars1 (107564060).
  L-Asparagine => L-Asparaginyl-tRNA(Asn). ATP + L-Asparagine + tRNA(Asn) <=> AMP + Diphosphate + L-Asparaginyl-tRNA(Asn) (R03648, EC 6.1.1.22). Catalysed by asparaginyl-tRNA synthetase: nars2 (107561752), nars1 (107566521).
  L-Asparaginyl-tRNA(Asn) => L-Aspartyl-tRNA(Asn). L-Asparaginyl-tRNA(Asn) + L-Glutamate + Orthophosphate + ADP <=> L-Aspartyl-tRNA(Asn) + L-Glutamine + ATP + H2O (R04212, EC 6.3.5.6). Catalysed by aspartyl-tRNA(Asn)/glutamyl-tRNA(Gln) amidotransferase subunit A: 107583393, qrsl1 (107583606); aspartyl-tRNA(Asn)/glutamyl-tRNA(Gln) amidotransferase subunit B: gatb (107600636); aspartyl-tRNA(Asn)/glutamyl-tRNA(Gln) amidotransferase subunit C: 107595969, 107597333.
  L-Cysteine => L-Cysteinyl-tRNA(Cys). ATP + L-Cysteine + tRNA(Cys) <=> AMP + Diphosphate + L-Cysteinyl-tRNA(Cys) (R03650, EC 6.1.1.16). Catalysed by cysteinyl-tRNA synthetase: cars1 (107554906), cars2 (107588832), 107595090.
  L-Glutamine => Glutaminyl-tRNA. ATP + L-Glutamine + tRNA(Gln) <=> AMP + Diphosphate + Glutaminyl-tRNA (R03652, EC 6.1.1.18). Catalysed by glutaminyl-tRNA synthetase: qars1 (107564226), 107594979.
  Glutaminyl-tRNA => L-Glutamyl-tRNA(Gln). Glutaminyl-tRNA + L-Glutamate + Orthophosphate + ADP <=> L-Glutamyl-tRNA(Gln) + L-Glutamine + ATP + H2O (R03905, EC 6.3.5.7). Catalysed by aspartyl-tRNA(Asn)/glutamyl-tRNA(Gln) amidotransferase subunit A: 107583393, qrsl1; aspartyl-tRNA(Asn)/glutamyl-tRNA(Gln) amidotransferase subunit B: gatb; aspartyl-tRNA(Asn)/glutamyl-tRNA(Gln) amidotransferase subunit C: 107595969, 107597333.
  Glycine => Glycyl-tRNA(Gly). ATP + Glycine + tRNA(Gly) <=> AMP + Diphosphate + Glycyl-tRNA(Gly) (R03654, EC 6.1.1.14). Catalysed by glycyl-tRNA synthetase: 107578131, 107584992, gars1 (107591252).
  L-Histidine => L-Histidyl-tRNA(His). ATP + L-Histidine + tRNA(His) <=> AMP + Diphosphate + L-Histidyl-tRNA(His) (R03655, EC 6.1.1.21). Catalysed by histidyl-tRNA synthetase: 107559272, hars (107587090).
  L-Isoleucine => L-Isoleucyl-tRNA(Ile). ATP + L-Isoleucine + tRNA(Ile) <=> AMP + Diphosphate + L-Isoleucyl-tRNA(Ile) (R03656, EC 6.1.1.5). Catalysed by isoleucyl-tRNA synthetase: iars1 (107561788), 107582886, iars2 (107583609).
  L-Leucine => L-Leucyl-tRNA. ATP + L-Leucine + tRNA(Leu) <=> AMP + Diphosphate + L-Leucyl-tRNA (R03657, EC 6.1.1.4). Catalysed by leucyl-tRNA synthetase: lars2 (107562400), lars1 (107581906).
  L-Lysine => L-Lysyl-tRNA. ATP + L-Lysine + tRNA(Lys) <=> AMP + Diphosphate + L-Lysyl-tRNA (R03658, EC 6.1.1.6). Catalysed by lysyl-tRNA synthetase, class II: 107552967, 107584690.
  L-Methionine => L-Methionyl-tRNA. ATP + L-Methionine + tRNA(Met) <=> AMP + Diphosphate + L-Methionyl-tRNA (R03659, EC 6.1.1.10). Catalysed by methionyl-tRNA synthetase: mars2 (107553336), mars (107558150), mars1 (107566401).
  L-Methionyl-tRNA + 10-Formyltetrahydrofolate <=> Tetrahydrofolate + N-Formylmethionyl-tRNA (R03940, EC 2.1.2.9). Catalysed by methionyl-tRNA formyltransferase: mtfmt (107596429).
  L-Phenylalanine => L-Phenylalanyl-tRNA(Phe). ATP + L-Phenylalanine + tRNA(Phe) <=> AMP + Diphosphate + L-Phenylalanyl-tRNA(Phe) (R03660, EC 6.1.1.20). Catalysed by phenylalanyl-tRNA synthetase alpha chain: 107550234, farsa (107563243), 107570463, fars2 (107593111); phenylalanyl-tRNA synthetase beta chain: farsb (107558835), 107577378, 107585746.
  L-Proline => L-Prolyl-tRNA(Pro). ATP + L-Proline + tRNA(Pro) <=> AMP + Diphosphate + L-Prolyl-tRNA(Pro) (R03661, EC 6.1.1.15). Catalysed by prolyl-tRNA synthetase: 107590619, 107591164, 107591194; bifunctional glutamyl/prolyl-tRNA synthetase: 107569008, 107602269.
  L-Serine => L-Seryl-tRNA(Ser). ATP + L-Serine + tRNA(Ser) <=> AMP + Diphosphate + L-Seryl-tRNA(Ser) (R03662, EC 6.1.1.11). Catalysed by seryl-tRNA synthetase: sars2 (107560618), 107561371, 107594032, sars1 (107598665).
  L-Threonine => L-Threonyl-tRNA(Thr). ATP + L-Threonine + tRNA(Thr) <=> AMP + Diphosphate + L-Threonyl-tRNA(Thr) (R03663, EC 6.1.1.3). Catalysed by threonyl-tRNA synthetase: 107553342, 107557601, tars1 (107558023), tars2 (107558643).
  L-Tryptophan => L-Tryptophanyl-tRNA(Trp). ATP + L-Tryptophan + tRNA(Trp) <=> AMP + Diphosphate + L-Tryptophanyl-tRNA(Trp) (R03664, EC 6.1.1.2). Catalysed by tryptophanyl-tRNA synthetase: wars1 (107567350), wars2 (107569927), 107577338.
  L-Valine => L-Valyl-tRNA(Val). ATP + L-Valine + tRNA(Val) <=> AMP + Diphosphate + L-Valyl-tRNA(Val) (R03665, EC 6.1.1.9). Catalysed by valyl-tRNA synthetase: 107551685, 107582043, 107584340, vars2 (107595598).
  L-Aspartate => L-Aspartyl-tRNA(Asp). tRNA(Asp) + L-Aspartate + ATP <=> L-Aspartyl-tRNA(Asp) + Diphosphate + AMP (R05577, EC 6.1.1.12). Catalysed by aspartyl-tRNA synthetase: 107558296, 107599907; aspartyl-tRNA synthetase: dars1 (107556447).
  L-Glutamate => L-Glutamyl-tRNA(Glu). tRNA(Glu) + L-Glutamate + ATP <=> L-Glutamyl-tRNA(Glu) + Diphosphate + AMP (R05578, EC 6.1.1.17). Catalysed by glutamyl-tRNA synthetase: ears2 (107573876); bifunctional glutamyl/prolyl-tRNA synthetase: 107569008, 107602269.
  L-Serine => L-Seryl-tRNA(Sec). ATP + L-Serine + tRNA(Sec) <=> AMP + Diphosphate + L-Seryl-tRNA(Sec) (R08218, EC 6.1.1.11). Catalysed by seryl-tRNA synthetase: sars2, 107561371, 107594032, sars1.
  L-Seryl-tRNA(Sec) => O-Phosphoseryl-tRNA(Sec). L-Seryl-tRNA(Sec) + ATP <=> O-Phosphoseryl-tRNA(Sec) + ADP (R08223, EC 2.7.1.164). Catalysed by O-phosphoseryl-tRNA(Sec) kinase: pstk (107569516).
  O-Phosphoseryl-tRNA(Sec) => L-Selenocysteinyl-tRNA(Sec). O-Phosphoseryl-tRNA(Sec) + Selenophosphoric acid + H2O <=> L-Selenocysteinyl-tRNA(Sec) + 2 Orthophosphate (R08224, EC 2.9.1.2). Catalysed by O-phospho-L-seryl-tRNASec:L-selenocysteinyl-tRNA synthase: sepsecs (107559948), 107601169.
